Organism: Trichoderma reesei QM6a. Proteins placed by automatic annotation (unreviewed entries).

Other members. Genes: TRIREDRAFT_82172 (G0RW52)

Pathway: protein lipoylation via exogenous pathway (protein modification) in Trichoderma reesei QM6a.
